MapMan bin: Protein modification > targeting peptide maturation > mitochondrion > MPP mitochondrial signal peptidase heterodimer
Species: Vaccinium macrocarpon
Database: MapMan bin assignment (PLAZA 5.0)
Identifier: 18.11.2.2
Parent bin: Protein modification > targeting peptide maturation > mitochondrion
Child terms with annotated genes: Protein modification > targeting peptide maturation > mitochondrion > MPP mitochondrial signal peptidase heterodimer > subunit alpha (2); Protein modification > targeting peptide maturation > mitochondrion > MPP mitochondrial signal peptidase heterodimer > subunit beta (2)

Protein modification > targeting peptide maturation > mitochondrion > MPP mitochondrial signal peptidase heterodimer > subunit alpha (2):
vmacro06259, vmacro10832

Protein modification > targeting peptide maturation > mitochondrion > MPP mitochondrial signal peptidase heterodimer > subunit beta (2):
vmacro01094, vmacro05652
